Carbohydrate-active enzymes of one genome, by CAZy family (locus or protein name [GenBank protein]).
Glycoside Hydrolases (GH) in 21 proteins; GlycosylTransferases (GT) in 21 proteins; Carbohydrate Esterases (CE) in 5 proteins; Carbohydrate-Binding Modules (CBM) in 15 proteins

GH1
  NSQ96_16885 [XAU89079.1]
  NSQ96_15095 [XAU88750.1]
GH4
  NSQ96_18290 [XAU89340.1]
GH13
  NSQ96_06810 (fragment) [XAU91211.1]
  NSQ96_06175 [XAU90550.1]
  NSQ96_00455 [XAU89528.1]
  NSQ96_18165 [XAU89317.1]
GH23
  NSQ96_06300 [XAU90575.1]
GH43
  NSQ96_02165 [XAU89841.1]
GH43+CBM91
  NSQ96_02210 [XAU89849.1]
GH65
  NSQ96_18115 [XAU89308.1]
  NSQ96_00450 [XAU89527.1]
GH73
  NSQ96_17505 [XAU89191.1]
  NSQ96_17545 [XAU89199.1]
GH127
  NSQ96_02155 [XAU89839.1]
GH170
  NSQ96_16570 [XAU89020.1]
GT2
  NSQ96_09350 [XAU91136.1]
  NSQ96_04340 [XAU90227.1]
  NSQ96_01340 [XAU89682.1]
  NSQ96_17575 [XAU89205.1]
  NSQ96_18415 [XAU89364.1]
  NSQ96_06395 (fragment) [XAU90594.1]
GT4
  NSQ96_17555 [XAU89201.1]
  NSQ96_10510 (BshA) [XAU87930.1]
  NSQ96_09345 [XAU91135.1]
  NSQ96_09335 [XAU91133.1]
  NSQ96_17580 [XAU89206.1]
GT8
  NSQ96_18475 [XAU89374.1]
GT26
  NSQ96_17510 [XAU89192.1]
GT28
  NSQ96_07585 (MurG) [XAU90812.1]
  NSQ96_10055 [XAU87847.1]
GT51
  NSQ96_13375 [XAU88453.1]
  NSQ96_18015 [XAU89289.1]
  NSQ96_10440 [XAU87916.1]
GT119
  NSQ96_07395 [XAU90776.1]
  NSQ96_07580 (SpovE) [XAU90811.1]
  NSQ96_02425 [XAU89887.1]
CE4
  NSQ96_02240 [XAU89854.1]
  NSQ96_08260 [XAU90937.1]
  NSQ96_00845 (PdaB) [XAU89601.1]
  NSQ96_04145 (PdaA) [XAU91190.1]
CE9
  NSQ96_16430 (NagA) [XAU88995.1]
CBM34+GH13
  NSQ96_00425 [XAU89522.1]
CBM48+CBM48+GH13+CBM41+GH13
  NSQ96_04525 (PulA) [XAU90262.1]
CBM50
  NSQ96_07220 [XAU91216.1]
  NSQ96_12350 [XAU88264.1]
  NSQ96_18755 [XAU89425.1]
  NSQ96_12135 (SafA) [XAU88222.1]
  NSQ96_10795 [XAU87983.1]
CBM50+CBM50
  NSQ96_17015 [XAU89104.1]
  NSQ96_11405 [XAU88089.1]
CBM50+CBM50+CBM50+CBM50
  NSQ96_07030 [XAU90709.1]
CBM50+CBM50+CBM50+CBM50+CBM50+CBM50+GH19
  NSQ96_16845 [XAU89073.1]
CBM50+CBM50+CBM50+GH18
  NSQ96_13240 [XAU88430.1]
CBM50+CBM50+GH18
  NSQ96_00105 [XAU89463.1]

Name of this entry: Caldifermentibacillus hisashii FSL K6-2851.